Organism: Rattus norvegicus

Receptors in cell-cell communication lists:
Notch1 (Neurogenic locus notch homolog protein 1): listed by ConnectomeDB2025; inferred from the human pair; PMID 21419176

Ligand: Dlk2
Protein name: Protein delta homolog 2